Neuroactive ligand-receptor interaction - Dendrobates tinctorius (dyeing poison frog)
KEGG pathway dtc04080
Organism: Dendrobates tinctorius (dyeing poison frog) (Eukaryotes > Animals > Amphibians > Anura)
Projected from a reference pathway through KEGG orthologs, so not all of it need apply to this organism.
Class: Environmental Information Processing > Signaling molecules and interaction

[Interactions and regulation (reference wiring, genes placed by orthology)]
Acetylcholine activates CHRM1 group (CHRM1, CHRM2, CHRM4, CHRM5).
L-Adrenaline/L-Noradrenaline activates ADRA1A group (ADRA1A, ADRA1B, ADRA1D, ADRA2A, ADRA2B, ADRA2C, ADRB1, ADRB2, 141082808 [ADRA2A], 141060777 [ADRB3]).
Dopamine activates DRD1 group (DRD1, DRD2, DRD4, DRD5, 141098303 [DRD5]).
GHRL activates GHSR/141048179 [GHSR].
KISS1 activates KISS1R.
POMC activates MC2R/MC3R/MC4R.
F2/PLG/141050873 [CTSG] activates F2RL1/F2RL2/F2RL3.
UTS2/UTS2B activates 141082590 [UTS2R].
AVP activates AVPR1A/AVPR1B/AVPR2.
Anandamide/2-Arachidonoylglycerol activates CNR1/CNR2.
2-Acetyl-1-alkyl-sn-glycero-3-phosphocholine activates PTAFR.
CALCB activates CALCR/CALCRL.
CRH/UCN3 activates CRHR1/CRHR2.
Calcitonin activates CALCR/CALCRL.
LYPD6/LYPD6B activates CHRNA2 group (CHRNA2, CHRNA4, CHRNA5, CHRNA6, CHRNA7, CHRNA9, CHRNB1, CHRNB2, CHRNB3, CHRNB4, CHRND, CHRNG, 141092865 [CHRNA3], 141047209 [CHRNA7], 141051492 [CHRNA10], 141100703 [CHRNG]).
N-Acetylaspartylglutamate activates GRIN1 group (GRIN1, GRIN2A, GRIN2B, GRIN2C, GRIN2D, GRIN3A, GRIN3B).
4-Aminobutanoate activates GABRA5 group (GABRA5, GABRA3, GABRA1, GABRA6, GABRA2, GABRB3, GABRB2, GABRB1, GABRD, GABRG3, GABRG2, GABRP, GABRR3, GABRR2, 141100865 [GABRR], 141087532 [GABRQ]).
Acetylcholine activates CHRNA2 group.
Serotonin activates HTR1D group (HTR1D, HTR1B, HTR1A, HTR1F, HTR1E, HTR2A, HTR2B, HTR4, HTR5A, HTR6, HTR7, 141048077 [HTR2], 141098778 [HTR7]).
Histamine activates HRH1 group (HRH1, HRH2, 141074845 [HRH2], 141053756 [HRH3], 141053759 [HRH3]).
MLN activates MLNR.
NMU/NMS activates NMUR1.
NPVF activates NPFFR1/NPFFR2.
GNRH1/141098839 [GNRH] activates 141082869 [GNRHR]/141083963 [GNRHR]/141084265 [GNRHR].
TRH activates 141058735 [TRHR].
GIP activates GIPR.
GCG activates GCGR/141057025 [GCGR].
GCG activates GLP1R/GLP2R.
ATP/UTP/ADP activates P2RX2 group (P2RX2, P2RX3, P2RX4, P2RX5, P2RX7, P2RX6).
L-Glutamate activates GRIA1 group (GRIA1, GRIA2, GRIA3, GRIA4, GRIK1, GRIK2, GRIK3, GRIK4, GRIK5, GRID2, GRIN1, GRIN2A, GRIN2B, GRIN2C, GRIN2D, GRIN3A, GRIN3B).
L-Aspartate activates GRIA1 group.
L-Cysteate activates GRIA1 group.
L-Homocysteic acid activates GRIA1 group.
AGT activates AGTR1/141094600 [AGTR1].
NPY activates NPY1R group (NPY1R, NPY5R, GPR83, 141069002 [GPR83]).
NPB activates NPBWR1/NPBWR2.
NPS activates NPSR1.
FSHB/CGA activates 141057921 [FSHR].
LHB/CGA activates LHCGR.
TSHB/CGA activates TSHR.
GPHA2/GPHB5 activates TSHR.
Melatonin activates GPR50 group (GPR50, MTNR1A, 141083587 [MTNR1A], 141069077 [MTNR1B]).
1-Acyl-sn-glycerol 3-phosphate activates LPAR4 group (LPAR4, LPAR1, LPAR2, LPAR3).
PTH activates PTH1R/PTH2R/141096032 [PTH1R].
ADCYAP1 activates ADCYAP1R1.
Glycine activates GLRA1 group (GLRA1, GLRA2, GLRA3, GLRB).
beta-Alanine activates GLRA1 group.
Taurine activates GLRA1 group.
N-Arachidonyldopamine activates TRPV1.
GRP/141092976 [NMB] activates GRPR.
141075417 [C3] activates 141056259 [C3AR1].
Bombesin activates GRPR.
NTS activates NTSR2/NTSR1/141056061 [NTSR1].
POMC/PDYN activates OPRD1 group (OPRD1, OPRK1, OPRM1, OPRL1).
Morphine activates OPRD1 group.
Endomorphin-1/Endomorphin-2 activates OPRD1 group.
Prostaglandin D2 activates PTGDR.
Prostaglandin E2 activates PTGER1 group (PTGER1, PTGER2, PTGER3, PTGER4).
Sphingosine 1-phosphate/Sphinganine 1-phosphate activates S1PR1 group (S1PR1, S1PR2, S1PR4, S1PR5).
Leukotriene B4 activates 141089172 [LTB4R2].
VIP activates VIPR1/141086566 [VIPR1].
N-Oleoyldopamine activates TRPV1.
Anandamide activates TRPV1.
Palmitoylethanolamide activates TRPV1.
CCK activates CCKBR/CCKAR.
OXT activates OXTR.
SST activates SSTR2 group (SSTR2, SSTR3, SSTR5, 141057333 [SSTR4]).
Prostaglandin F2alpha activates PTGFR.
Prostaglandin I2 activates PTGIR.
Thromboxane A2 activates TBXA2R.
AGT activates 141098892 [MAS1].
RLN3/INSL5/141047545 [RLN3] activates RXFP1/RXFP3.
L-Glutamate/L-Aspartate/L-Cysteate activates GRM1 group (GRM1, GRM2, GRM3, GRM4, GRM5, GRM7, GRM8, 141046702 [GRM6]).
Cortisol activates 141088995 [NR3C1].
Triiodothyronine/Thyroxine activates THRB.
EDN1/EDN3 activates EDNRA.
GAL/141085553 [GAL] activates GALR1.
TAC3 activates TACR3.
Adenosine activates ADORA1 group (ADORA1, ADORA2A, ADORA2B, ADORA3).
ATP/UTP/ADP activates P2RY4 group (P2RY4, P2RY10, LPAR4, P2RY8, P2RY11, P2RY13, 141047891 [P2RY1], 141075432 [P2RY4], 141095373 [CXCR8]).
Leukotriene C4/Leukotriene D4/Leukotriene E4 activates CYSLTR1/141092675 [CYSLTR1].
4-Aminobutanoate activates GABBR1/GABBR2/GPR156.
LEP activates LEPR.
PRL/141085551 [PRL] activates PRLR.
Progesterone activates PGRMC1/PGRMC2.
Progesterone activates PAQR9.
Progesterone activates PGRMC1/PGRMC2.

[Genes]
F2 (141046891): coagulation factor II (thrombin) [K01313; EC 3.4.21.5]
PLG (141072923): plasminogen [K01315; EC 3.4.21.7]
141050873: cathepsin G [K01319; EC 3.4.21.20]
141075417: complement C3-like [K03990]
C5 (141069409): complement component 5 [K03994]
141056259: C3a anaphylatoxin chemotactic receptor [K04009]
CHRM1 (141058317): muscarinic acetylcholine receptor M1 [K04129]
CHRM2 (141083337): muscarinic acetylcholine receptor M2 [K04130]
CHRM4 (141046901): muscarinic acetylcholine receptor M4 [K04132]
CHRM5 (141055534): muscarinic acetylcholine receptor M5 [K04133]
ADRA1A (141084337): adrenergic receptor alpha-1A [K04135]
ADRA1B (141083532): adrenergic receptor alpha-1B [K04136]
ADRA1D (141098749): adrenergic receptor alpha-1D [K04137]
ADRA2A (141074867): adrenergic receptor alpha-2A [K04138]
141082808: adrenergic receptor alpha-2A [K04138]
ADRA2B (141070522): adrenergic receptor alpha-2B [K04139]
ADRA2C (141088471): adrenergic receptor alpha-2C [K04140]
ADRB1 (141060390): adrenergic receptor beta-1 [K04141]
ADRB2 (141088955): adrenergic receptor beta-2 [K04142]
141060777: adrenergic receptor beta-3 [K04143]
DRD1 (141089029): dopamine receptor D1 [K04144]
DRD2 (141097836): dopamine receptor D2 [K04145]
DRD4 (141058232): dopamine receptor D4 [K04147]
HRH1 (141088350): histamine receptor H1 [K04149]
141074845: histamine receptor H2 [K04150]
HRH2 (141078142): histamine receptor H2 [K04150]
141053756: histamine H3 receptor-like [K04151]
141053759: histamine H3 receptor-like [K04151]
HTR1D (141075997): 5-hydroxytryptamine receptor 1 [K04153]
HTR1B (141084534): 5-hydroxytryptamine receptor 1 [K04153]
HTR1A (141097177): 5-hydroxytryptamine receptor 1 [K04153]
HTR1F (141097344): 5-hydroxytryptamine receptor 1 [K04153]
HTR1E (141100888): 5-hydroxytryptamine receptor 1 [K04153]
141048077: 5-hydroxytryptamine receptor 2 [K04157]
HTR2A (141094442): 5-hydroxytryptamine receptor 2 [K04157]
HTR2B (141100670): 5-hydroxytryptamine receptor 2 [K04157]
HTR4 (141088937): 5-hydroxytryptamine receptor 4 [K04160]
HTR5A (141095934): 5-hydroxytryptamine receptor 5 [K04161]
HTR6 (141085176): 5-hydroxytryptamine receptor 6 [K04162]
HTR7 (141098263): 5-hydroxytryptamine receptor 7 [K04163]
141098778: 5-hydroxytryptamine receptor 7 [K04163]
141094600: angiotensin II receptor type 1 [K04166]
AGTR1 (141095184): angiotensin II receptor type 1 [K04166]
GRPR (141077974): gastrin-releasing peptide receptor [K04169]
141058601: apelin receptor B-like [K04174]
CCKBR (141072441): cholecystokinin A receptor [K04194]
CCKAR (141088568): cholecystokinin A receptor [K04194]
EDNRA (141089763): endothelin receptor type A [K04197]
MC2R (141101164): melanocortin 2 receptor [K04200]
MC3R (141094737): melanocortin 3 receptor [K04201]
MC4R (141052882): melanocortin 4 receptor [K04202]
NPY1R (141091332): neuropeptide Y receptor type 1 [K04204]
NPY5R (141091344): neuropeptide Y receptor type 5 [K04207]
141069002: G protein-coupled receptor 83 [K04210]
GPR83 (141096409): G protein-coupled receptor 83 [K04210]
141056061: neurotensin receptor 1 [K04211]
NTSR2 (141083807): neurotensin receptor 1 [K04211]
NTSR1 (141094899): neurotensin receptor 1 [K04211]
OPRD1 (141077007): delta-type opioid receptor [K04213]
OPRK1 (141096903): kappa-type opioid receptor [K04214]
OPRM1 (141063575): mu-type opioid receptor [K04215]
OPRL1 (141094861): nociceptin receptor [K04216]
SSTR2 (141072914): somatostatin receptor 2 [K04218]
SSTR3 (141088310): somatostatin receptor 3 [K04219]
141057333: somatostatin receptor 4 [K04220]
SSTR5 (141069119): somatostatin receptor 5 [K04221]
TACR1 (141084367): tachykinin receptor 1 [K04222]
TACR3 (141086097): tachykinin receptor 3 [K04224]
AVPR1A (141060647): arginine vasopressin receptor 1A [K04226]
AVPR1B (141099193): arginine vasopressin receptor 1B [K04227]
AVPR2 (141101608): arginine vasopressin receptor 2 [K04228]
OXTR (141088773): oxytocin receptor [K04229]
GALR1 (141082530): galanin receptor 1 [K04230]
F2RL1 (141097121): coagulation factor II (thrombin) receptor-like 1 [K04234]
F2RL2 (141097116): coagulation factor II (thrombin) receptor-like 2 [K04235]
F2RL3 (141072561): coagulation factor II (thrombin) receptor-like 3 [K04236]
HCRTR2 (141100765): hypocretin (orexin) receptor 2 [K04239]
NPFFR1 (141098201): neuropeptide FF receptor 1 [K04240]
141082590: urotensin-2 receptor-like [K04241]
141057921: follicle stimulating hormone receptor [K04247]
LHCGR (141057919): lutropin-choriogonadotropic hormone receptor [K04248]
TSHR (141098988): thyrotropin receptor [K04249]
PTGER1 (141100327): prostaglandin E receptor 1 [K04258]
PTGER2 (141092060): prostaglandin E receptor 2 [K04259]
PTGER3 (141048783): prostaglandin E receptor 3 [K04260]
PTGER4 (141075556): prostaglandin E receptor 4 [K04261]
PTGFR (141048821): prostaglandin F receptor [K04262]
PTGIR (141073777): prostacyclin receptor [K04263]
TBXA2R (141049645): thromboxane A2 receptor [K04264]
ADORA1 (141063200): adenosine receptor A1 [K04265]
ADORA2A (141076342): adenosine receptor A2a [K04266]
ADORA2B (141079757): adenosine receptor A2b [K04267]
ADORA3 (141063218): adenosine receptor A3 [K04268]
141047891: P2Y purinoceptor 1-like [K04270]
P2RY4 (141059915): P2Y purinoceptor 4 [K04271]
141075432: P2Y purinoceptor 4 [K04271]
P2RY10 (141048200): P2Y purinoceptor 10 [K04274]
LPAR4 (141048074): lysophosphatidic acid receptor 4 [K04275]
141095373: G-protein coupled receptor 35-like [K04276]
CNR1 (141100873): cannabinoid receptor 1 [K04277]
CNR2 (141085859): cannabinoid receptor 2 [K04278]
PTAFR (141074878): platelet-activating factor receptor [K04279]
141082869: gonadotropin-releasing hormone II receptor-like [K04280]
141083963: gonadotropin-releasing hormone II receptor-like [K04280]
141084265: gonadotropin-releasing hormone II receptor-like [K04280]
141058735: thyrotropin-releasing hormone receptor-like [K04282]
141048179: growth hormone secretagogue receptor [K04284]
GHSR (141092567): growth hormone secretagogue receptor [K04284]
GPR50 (141048226): melatonin receptor type 1A [K04285]
141083587: melatonin receptor type 1A [K04285]
MTNR1A (141092565): melatonin receptor type 1A [K04285]
141069077: melatonin receptor type 1B [K04286]
S1PR1 (141085976): sphingosine 1-phosphate receptor 1 [K04288]
LPAR1 (141055749): lysophosphatidic acid receptor 1 [K04289]
LPAR2 (141060801): lysophosphatidic acid receptor 2 [K04291]
S1PR2 (141059533): sphingosine 1-phosphate receptor 2 [K04292]
S1PR4 (141050880): sphingosine 1-phosphate receptor 4 [K04293]
LPAR3 (141048851): lysophosphatidic acid receptor 3 [K04294]
S1PR5 (141099322): sphingosine 1-phosphate receptor 5 [K04295]
141089172: leukotriene B4 receptor 2 [K04297]
141098892: proto-oncogene Mas [K04303]
RXFP1 (141091186): relaxin family peptide receptor 1 [K04306]
141082787: prolactin-releasing peptide receptor-like [K04314]
CYSLTR1 (141048201): cysteinyl leukotriene receptor 1 [K04322]
141092675: cysteinyl leukotriene receptor 1 [K04322]
PTGDR (141092055): prostaglandin D2 receptor [K04332]
CALCR (141095752): calcitonin receptor [K04576]
CALCRL (141067689): calcitonin receptor-like [K04577]
CRHR1 (141096022): corticotropin releasing hormone receptor 1 [K04578]
CRHR2 (141095825): corticotropin releasing hormone receptor 2 [K04579]
GIPR (141073787): gastric inhibitory polypeptide receptor [K04580]
GLP1R (141060024): glucagon-like peptide 1 receptor [K04581]
GLP2R (141094052): glucagon-like peptide 2 receptor [K04582]
141057025: glucagon receptor [K04583]
GCGR (141100017): glucagon receptor [K04583]
PTH1R (141054006): parathyroid hormone receptor 1 [K04585]
141096032: parathyroid hormone receptor 1 [K04585]
PTH2R (141067748): parathyroid hormone receptor 2 [K04586]
ADCYAP1R1 (141095844): pituitary adenylate cyclase-activating polypeptide type I receptor [K04587]
SCTR (141054974): secretin receptor [K04588]
141086566: vasoactive intestinal peptide receptor 1 [K04589]
VIPR1 (141095843): vasoactive intestinal peptide receptor 1 [K04589]
GRM1 (141063554): metabotropic glutamate receptor 1 [K04603]
GRM5 (141084510): metabotropic glutamate receptor 5 [K04604]
GRM2 (141077509): metabotropic glutamate receptor 2 [K04605]
GRM3 (141054121): metabotropic glutamate receptor 3 [K04606]
GRM4 (141089283): metabotropic glutamate receptor 4 [K04607]
141046702: metabotropic glutamate receptor 6 [K04608]
GRM7 (141077490): metabotropic glutamate receptor 7 [K04609]
GRM8 (141087703): metabotropic glutamate receptor 8 [K04610]
GABBR1 (141073834): gamma-aminobutyric acid type B receptor [K04615]
GABBR2 (141099795): gamma-aminobutyric acid type B receptor [K04615]
GPR156 (141091423): gamma-aminobutyric acid type B receptor-like [K04617]
CHRNA2 (141074303): nicotinic acetylcholine receptor alpha-2 [K04804]
141092865: nicotinic acetylcholine receptor alpha-3 [K04805]
CHRNA4 (141094877): nicotinic acetylcholine receptor alpha-4 [K04806]
CHRNA5 (141098895): nicotinic acetylcholine receptor alpha-5 [K04807]
CHRNA6 (141100358): nicotinic acetylcholine receptor alpha-6 [K04808]
141047209: nicotinic acetylcholine receptor alpha-7 [K04809]
CHRNA7 (141098935): nicotinic acetylcholine receptor alpha-7 [K04809]
CHRNA9 (141073732): nicotinic acetylcholine receptor alpha-9 [K04810]
141051492: nicotinic acetylcholine receptor alpha-10 [K04811]
CHRNB1 (141078051): nicotinic acetylcholine receptor beta-1 [K04812]
CHRNB2 (141082848): nicotinic acetylcholine receptor beta-2 [K04813]
CHRNB3 (141047269): nicotinic acetylcholine receptor beta-3 [K04814]
CHRNB4 (141092958): nicotinic acetylcholine receptor beta-4 [K04815]
CHRND (141100701): nicotinic acetylcholine receptor delta [K04816]
CHRNG (141100702): nicotinic acetylcholine receptor gamma [K04818]
141100703: nicotinic acetylcholine receptor gamma [K04818]
NMUR1 (141100678): neuromedin U receptor 1 [K05052]
MCHR2 (141100824): melanin-concentrating hormone receptor 2 [K05054]
LEPR (141048749): leptin receptor [K05062]
GHR (141097201): growth hormone receptor [K05080]
PRLR (141048398): prolactin receptor [K05081]
GABRA5 (141046837): gamma-aminobutyric acid receptor subunit alpha [K05175]
GABRA3 (141087511): gamma-aminobutyric acid receptor subunit alpha [K05175]
GABRA1 (141095120): gamma-aminobutyric acid receptor subunit alpha [K05175]
GABRA6 (141095122): gamma-aminobutyric acid receptor subunit alpha [K05175]
GABRA2 (141096725): gamma-aminobutyric acid receptor subunit alpha [K05175]
GABRB3 (141046838): gamma-aminobutyric acid receptor subunit beta [K05181]
GABRB2 (141095124): gamma-aminobutyric acid receptor subunit beta [K05181]
GABRB1 (141096728): gamma-aminobutyric acid receptor subunit beta [K05181]
GABRD (141097901): gamma-aminobutyric acid receptor subunit delta [K05184]
GABRG3 (141046834): gamma-aminobutyric acid receptor subunit gamma [K05186]
GABRG2 (141095119): gamma-aminobutyric acid receptor subunit gamma [K05186]
GABRP (141049685): gamma-aminobutyric acid receptor subunit pi [K05189]
GABRR3 (141097327): gamma-aminobutyric acid receptor subunit rho [K05190]
GABRR2 (141100863): gamma-aminobutyric acid receptor subunit rho [K05190]
141100865: gamma-aminobutyric acid receptor subunit rho [K05190]
141087532: gamma-aminobutyric acid receptor subunit theta [K05192]
GLRA1 (141083582): glycine receptor alpha-1 [K05193]
GLRA2 (141078808): glycine receptor alpha-2 [K05194]
GLRA3 (141091837): glycine receptor alpha-3 [K05195]
GLRB (141091109): glycine receptor beta [K05196]
GRIA1 (141083565): glutamate receptor 1 [K05197]
GRIA2 (141091113): glutamate receptor 2 [K05198]
GRIA3 (141050913): glutamate receptor 3 [K05199]
GRIA4 (141069067): glutamate receptor 4 [K05200]
GRIK1 (141097421): glutamate receptor, ionotropic kainate 1 [K05201]
GRIK2 (141100820): glutamate receptor, ionotropic kainate 2 [K05202]
GRIK3 (141075447): glutamate receptor, ionotropic kainate 3 [K05203]
GRIK4 (141073486): glutamate receptor, ionotropic kainate 4 [K05204]
GRIK5 (141085403): glutamate receptor, ionotropic kainate 5 [K05205]
GRID2 (141101176): glutamate receptor delta-2 subunit [K05207]
GRIN1 (141067584): glutamate receptor ionotropic, NMDA 1 [K05208]
GRIN2A (141047639): glutamate receptor ionotropic, NMDA 2A [K05209]
GRIN2B (141098696): glutamate receptor ionotropic, NMDA 2B [K05210]
GRIN2C (141099900): glutamate receptor ionotropic, NMDA 2C [K05211]
GRIN2D (141085620): glutamate receptor ionotropic, NMDA 2D [K05212]
GRIN3A (141055742): glutamate receptor ionotropic, NMDA 3A [K05213]
GRIN3B (141050187): glutamate receptor ionotropic, NMDA 3B [K05214]
P2RX2 (141058614): P2X purinoceptor 2 [K05216]
P2RX3 (141100038): P2X purinoceptor 3 [K05217]
P2RX4 (141098311): P2X purinoceptor 4 [K05218]
P2RX5 (141079373): P2X purinoceptor 5 [K05219]
P2RX7 (141098310): P2X purinoceptor 7 [K05220]
P2RX6 (141068887): P2X purinoceptor 6 [K05221]
TRPV1 (141079257): transient receptor potential cation channel subfamily V member 1 [K05222]
141092976: neuromedin B [K05223]
GRP (141097567): gastrin-releasing peptide [K05224]
CCK (141052788): cholecystokinin [K05226]
EDN3 (141096076): endothelin-3 [K05227]
POMC (141074299): proopiomelanocortin [K05228]
NPY (141095420): neuropeptide Y [K05232]
NTS (141060674): neurotensin [K05235]
SST (141100727): somatostatin [K05237]
TAC3 (141091330): tachykinin 3 [K05240]
AVP (141098769): arginine vasopressin [K05242]
OXT (141098770): oxytocin-neurophysin 1 [K05243]
GAL (141075991): galanin [K05244]
141085553: galanin [K05244]
UTS2 (141074159): urotensin 2 [K05248]
NMU (141096769): neuromedin U [K05249]
FSHB (141090230): follitropin subunit beta [K05250]
TSHB (141063210): thyrotropin subunit beta [K05251]
GNRH1 (141060790): gonadotropin-releasing hormone [K05252]
141098839: gonadotropin-releasing hormone [K05252]
TRH (141088795): thyrotropin-releasing hormone [K05253]
GHRL (141088782): ghrelin [K05254]
CRH (141096966): corticotropin-releasing hormone [K05256]
UCN3 (141095108): urocortin 2/3 [K05257]
GIP (141086678): gastric inhibitory polypeptide [K05258]
GCG (141049104): glucagon [K05259]
PTH (141092309): parathyroid hormone [K05261]
ADCYAP1 (141053807): pituitary adenylate cyclase-activating polypeptide [K05262]
VIP (141063569): vasoactive intestinal peptide [K05264]
MLN (141089326): motilin [K05265]
MLNR (141049554): motilin receptor [K05266]
NPB (141100227): preproneuropeptide B [K05267]
NPBWR1 (141096922): neuropeptides B/W receptor 1 [K05268]
LEP (141093124): leptin [K05424]
PRL (141080748): prolactin [K05439]
141085551: prolactin [K05439]
141088995: glucocorticoid receptor [K05771]
DRD5 (141088424): dopamine receptor D5 [K05840]
141098303: dopamine receptor D5 [K05840]
THRB (141083860): thyroid hormone receptor beta [K08362]
KISS1R (141050067): kiSS-1 receptor [K08374]
NPFFR2 (141101429): neuropeptide FF receptor 2 [K08375]
NPSR1 (141052698): neuropeptide S receptor [K08376]
NPBWR2 (141094863): neuropeptides B/W receptor 2 [K08377]
P2RY8 (141080597): P2Y purinoceptor 8 [K08386]
P2RY11 (141059529): P2Y purinoceptor 11 [K08387]
P2RY13 (141092684): P2Y purinoceptor 13 [K08388]
RXFP3 (141048386): relaxin family peptide receptor 3 [K08397]
LHB (141085511): lutropin subunit beta [K08521]
CGA (141100887): glycoprotein hormones alpha chain [K08522]
AGT (141072898): angiotensinogen [K09821]
CALCB (141053708): calcitonin [K12332]
PDYN (141094827): proenkephalin B (prodynorphin) [K15840]
EDN1 (141101136): endothelin-1 [K16366]
PGRMC1 (141073653): membrane-associated progesterone receptor component [K17278]
PGRMC2 (141086225): membrane-associated progesterone receptor component [K17278]
141047545: relaxin 3 [K22000]
RLN3 (141099329): relaxin 3 [K22000]
INSL5 (141048757): insulin-like 5 [K22001]
KISS1 (141099085): metastasis-suppressor KiSS-1 [K23140]
UTS2B (141100790): urotensin-2B [K24267]
LYPD6 (141049306): Ly-6/uPAR domain-containing protein 6 [K25367]
LYPD6B (141049305): Ly-6/uPAR domain-containing protein 6B [K25368]
GPHA2 (141058166): glycoprotein hormone alpha-2 [K25483]
GPHB5 (141085507): glycoprotein hormone beta-5 [K25484]
NMS (141101399): neuromedin S [K25690]
NPS (141049688): neuropeptide S [K25691]
NPVF (141095413): pro-FMRFamide-related neuropeptide VF [K25692]
PAQR9 (141092713): membrane progestin receptor epsilon [K26170]
